# Protein export - Pseudobutyrivibrio xylanivorans
KEGG pathway pxv03060
Organism: Pseudobutyrivibrio xylanivorans (Prokaryotes > Bacteria > Clostridia > Pseudobutyrivibrio)
Derived from the reference map by orthology, which does not show that the pathway is active here.
Class: Genetic Information Processing > Folding, sorting and degradation

[Genes]
  FXF36_10310: preprotein translocase subunit SecY [K03076]
  secY (FXF36_07745): preprotein translocase subunit SecY [K03076]
  secE (FXF36_08740): preprotein translocase subunit SecE [K03073]
  secG (FXF36_12960): preprotein translocase subunit SecG [K03075]
  secD (FXF36_07155): protein translocase subunit SecD [K12257]
  yajC (FXF36_12975): preprotein translocase subunit YajC [K03210]
  FXF36_04495: YidC/Oxa1 family membrane protein insertase [K03217]
  secA2 (FXF36_10325): accessory Sec system translocase SecA2 [K03070; EC 7.4.2.8]
  secA (FXF36_03870): preprotein translocase subunit SecA [K03070; EC 7.4.2.8]
  FXF36_11990: signal recognition particle protein [K03106; EC 3.6.5.4]
  ftsY (FXF36_11975): signal recognition particle-docking protein FtsY [K03110]
  lepB (FXF36_12055): signal peptidase I [K03100; EC 3.4.21.89]
  lepB (FXF36_12065): signal peptidase I [K03100; EC 3.4.21.89]
  lspA (FXF36_12375): signal peptidase II [K03101; EC 3.4.23.36]
